EMBL GEMs Acetobacter cibinongensis 4H 1: Sulfur metabolism
Organism: Acetobacter cibinongensis 4H 1
4 reactions and 3 genes.
The model file names no subsystems; reactions are grouped by the subsystem or pathway that their identifiers have in BiGG, VMH, KEGG or MetaCyc, so a group may be only a fragment of its pathway.

reaction | equation | compartment | EC | gene rule | PMID
APSR: Adenosine 5'-phosphosulfate reductase; | Adenosine 5'-phosphosulfate + Reduced thioredoxin => AMP + 2 H+ + Sulfite + Oxidized thioredoxin | cytosol | 1.8.4.10 | WP_048839286.1 | -
SULR3: Sulfite reductase (ferredoxin dependent) | 8 H+ + Sulfite + 3 Ferredoxin (reduced form 4:2) => 3 H2O + Hydrogen sulfide + 3 Ferredoxin (oxidized form 4:2) | cytosol | - | - | -
FDMOtau: FMNH2 dependent monooxygenase | Reduced FMN + O2 + Taurine => Aminoacetaldehyde + FMN + H+ + H2O + Sulfite | cytosol | - | WP_084597589.1 | -
ALDD31: Aminoacetaldehyde oxidation | Aminoacetaldehyde + H2O + NAD+ => Glycine + 2 H+ + NADH | cytosol | - | WP_048837379.1 | -

Genes: WP_048837379.1, WP_048839286.1, WP_084597589.1